Acetoin degradation in Pseudonocardia oroxyli

Class: Ketone degradation. Proteins placed by automatic annotation (unreviewed entries).

Other members. Genes: SAMN05216377_119126 (A0A1G8A4C1)
